Guanine degradation in Pongo abelii

Class: Purine metabolism. Proteins placed by automatic annotation (unreviewed entries).

Sub-pathway: xanthine from guanine
Step 1 of 1: guanine deaminase (EC 3.5.4.3). Genes: GDA (H2PSD6)
  guanine + H2O + H(+) = xanthine + NH4(+) [RHEA:14665]
